Organism: Medicago truncatula
Source: MapMan bin assignment (PLAZA 5.0)

Genes assigned to this bin (1):
- Medtr1g055080

MapMan bin: RNA biosynthesis > RNA polymerase II-dependent transcription > RNA polymerase-II assembly and nuclear import > nuclear import factor (RIMA)
Identifier: 15.3.1.2
Parent bin: RNA biosynthesis > RNA polymerase II-dependent transcription > RNA polymerase-II assembly and nuclear import
